# RNA polymerase - Methylomonas methanica
KEGG pathway mmt03020
Organism: Methylomonas methanica (Prokaryotes > Bacteria > other Gammaproteobacteria > Methylomonas)
Derived from the reference map by orthology, which does not show that the pathway is active here.
Class: Genetic Information Processing > Transcription

Genes
Metme_3823: DNA-directed RNA polymerase subunit beta [K03043; EC 2.7.7.6]
Metme_3822: DNA-directed RNA polymerase subunit beta' [K03046; EC 2.7.7.6]
Metme_3791: DNA-directed RNA polymerase subunit alpha [K03040; EC 2.7.7.6]
Metme_1672: DNA-directed RNA polymerase subunit omega [K03060; EC 2.7.7.6]
